AGORA2 Acinetobacter haemolyticus ATCC 19194: Peptide metabolism
Organism: Acinetobacter haemolyticus ATCC 19194
18 reactions and 6 genes.

- L-alanyl-L-aspartate + H2O ⇌ L-alanine + L-aspartate in the cytosol. Hydrolysis of L-alanyl-L-aspartate (EC 3.4.11.23), encoded by (HMPREF0015_RS09045 or HMPREF0015_RS06470 or map) or HMPREF0015_RS02225 or HMPREF0015_RS09895 or HMPREF0015_RS09385.
- L-alanyl-L-glutamine + H2O ⇌ L-alanine + L-glutamine in the cytosol. Hydrolysis of L-alanyl-L-glutamine (EC 3.4.11.23), encoded by (map or HMPREF0015_RS09045 or HMPREF0015_RS06470) or HMPREF0015_RS02225 or HMPREF0015_RS09895 or HMPREF0015_RS09385.
- L-alanyl-L-glutamate + H2O ⇌ L-alanine + L-glutamate in the cytosol. Hydrolysis of L-alanyl-L-glutamate (EC 3.4.11.23), encoded by (HMPREF0015_RS06470 or HMPREF0015_RS09045 or map) or HMPREF0015_RS02225 or HMPREF0015_RS09895 or HMPREF0015_RS09385.
- L-alanylglycine + H2O ⇌ L-alanine + Glycine in the cytosol. Hydrolysis of L-alanylglycine (EC 3.4.11.23), encoded by (map or HMPREF0015_RS09045 or HMPREF0015_RS06470) or HMPREF0015_RS02225 or HMPREF0015_RS09895 or HMPREF0015_RS09385.
- L-alanyl-L-histidine + H2O ⇌ L-alanine + L-histidine in the cytosol. Hydrolysis of L-alanyl-L-histidine (EC 3.4.11.23), encoded by (HMPREF0015_RS09045 or HMPREF0015_RS06470 or map) or HMPREF0015_RS02225 or HMPREF0015_RS09895 or HMPREF0015_RS09385.
- L-alanyl-L-leucine + H2O ⇌ L-alanine + L-leucine in the cytosol. Hydrolysis of L-alanyl-L-leucine (EC 3.4.11.23), encoded by (map or HMPREF0015_RS06470 or HMPREF0015_RS09045) or HMPREF0015_RS02225 or HMPREF0015_RS09895 or HMPREF0015_RS09385.
- L-alanyl-L-threonine + H2O ⇌ L-alanine + L-threonine in the cytosol. Hydrolysis of L-alanyl-L-threonine (EC 3.4.11.23), encoded by (map or HMPREF0015_RS09045 or HMPREF0015_RS06470) or HMPREF0015_RS02225 or HMPREF0015_RS09895 or HMPREF0015_RS09385.
- H2O + L-methionyl-L-alanine ⇌ L-alanine + L-methionine in the cytosol. Hydrolysis of L-methionyl-L-alanine (EC 3.4.11.23), encoded by (map or HMPREF0015_RS06470 or HMPREF0015_RS09045) or HMPREF0015_RS02225 or HMPREF0015_RS09895 or HMPREF0015_RS09385.
- Glycyl-L-methionine + H2O ⇌ Glycine + L-methionine in the cytosol. Hydrolysis of Glycyl-L-methionine (EC 3.4.11.23), encoded by (map or HMPREF0015_RS09045 or HMPREF0015_RS06470) or HMPREF0015_RS02225 or HMPREF0015_RS09895 or HMPREF0015_RS09385.
- Glycyl-L-asparagine + H2O ⇌ L-asparagine + Glycine in the cytosol. Hydrolysis of Glycyl-L-asparagine (EC 3.4.11.23), encoded by (HMPREF0015_RS09045 or HMPREF0015_RS06470 or map) or HMPREF0015_RS02225 or HMPREF0015_RS09895 or HMPREF0015_RS09385.
- Glycyl-L-aspartate + H2O ⇌ L-aspartate + Glycine in the cytosol. Hydrolysis of Glycyl-L-aspartate (EC 3.4.11.23), encoded by (map or HMPREF0015_RS09045 or HMPREF0015_RS06470) or HMPREF0015_RS02225 or HMPREF0015_RS09895 or HMPREF0015_RS09385.
- Glycyl-L-glutamine + H2O ⇌ L-glutamine + Glycine in the cytosol. Hydrolysis of Glycyl-L-glutamine (EC 3.4.11.23), encoded by (map or HMPREF0015_RS09045 or HMPREF0015_RS06470) or HMPREF0015_RS02225 or HMPREF0015_RS09895 or HMPREF0015_RS09385.
- Glycyl-L-glutamate + H2O ⇌ L-glutamate + Glycine in the cytosol. Hydrolysis of Glycyl-L-glutamate (EC 3.4.11.23), encoded by (HMPREF0015_RS06470 or HMPREF0015_RS09045 or map) or HMPREF0015_RS02225 or HMPREF0015_RS09895 or HMPREF0015_RS09385.
- Glycylleucine + H2O ⇌ Glycine + L-leucine in the cytosol. Hydrolysis of Glycylleucine (EC 3.4.11.2), encoded by (map or HMPREF0015_RS09045 or HMPREF0015_RS06470) or HMPREF0015_RS02225 or HMPREF0015_RS09895 or HMPREF0015_RS09385.
- Glycylphenylalanine + H2O ⇌ Glycine + L-phenylalanine in the cytosol. Hydrolysis of Glycylphenylalanine (EC 3.4.11.2), encoded by (map or HMPREF0015_RS09045 or HMPREF0015_RS06470) or HMPREF0015_RS02225 or HMPREF0015_RS09895 or HMPREF0015_RS09385.
- Glycylproline + H2O ⇌ Glycine + L-proline in the cytosol. Hydrolysis of Prolylglycine (EC 3.4.13.18), encoded by (map or HMPREF0015_RS09045 or HMPREF0015_RS06470) or HMPREF0015_RS02225 or HMPREF0015_RS09895 or HMPREF0015_RS09385.
- Glycyl-L-tyrosine + H2O ⇌ Glycine + L-tyrosine in the cytosol. Hydrolysis of Glycyl-L-tyrosine (EC 3.4.11.23), encoded by (HMPREF0015_RS09045 or HMPREF0015_RS06470 or map) or HMPREF0015_RS02225 or HMPREF0015_RS09895 or HMPREF0015_RS09385.
- Gly-Cys + H2O → L-cysteine + Glycine in the cytosol. Gly-Cys aminopeptidase, encoded by (map or HMPREF0015_RS06470 or HMPREF0015_RS09045) or HMPREF0015_RS02225 or HMPREF0015_RS09895 or HMPREF0015_RS09385.

Genes: HMPREF0015_RS09045, HMPREF0015_RS06470, map, HMPREF0015_RS02225, HMPREF0015_RS09895, HMPREF0015_RS09385